Glycogen biosynthesis in Inquilinus limosus

Class: Glycan biosynthesis. Proteins placed by automatic annotation (unreviewed entries).

Member: glucose-1-phosphate adenylyltransferase (EC 2.7.7.27). Genes: glgC (BWR60_28395, A0A211ZEP9)
  alpha-D-glucose 1-phosphate + ATP + H(+) = ADP-alpha-D-glucose + diphosphate [RHEA:12120]
Member: starch synthase (EC 2.4.1.21). Genes: glgA (BWR60_28400, A0A211ZEX8)
  [(1->4)-alpha-D-glucosyl](n) + ADP-alpha-D-glucose = [(1->4)-alpha-D-glucosyl](n+1) + ADP + H(+) [RHEA:18189]
Other members. Genes: glgB (BWR60_19325, A0A211ZJI3)
